Protoheme biosynthesis in Isoalcanivorax pacificus W11-5

Class: Porphyrin-containing compound metabolism. Proteins placed by automatic annotation (unreviewed entries).

Sub-pathway: protoheme from protoporphyrin-IX
Step 1 of 1: protoporphyrin ferrochelatase (EC 4.98.1.1); coproporphyrin ferrochelatase (EC 4.99.1.9). Genes: hemH (S7S_02195, A0A0B4XIG1)
  heme b + 2 H(+) = protoporphyrin IX + Fe(2+) [RHEA:22584]
  Fe-coproporphyrin III + 2 H(+) = coproporphyrin III + Fe(2+) [RHEA:49572]

Not placed at a step:
Other members. Genes: S7S_02190 (A0A0B4XJJ2)
